One subsystem of Path2Models BMID000000142417, a genome-scale metabolic model of Eremothecium cymbalariae (strain CBS 270.75 / DBVPG 7215 / KCTC 17166 / NRRL Y-17582): 55 reactions and 58 genes.
The model assigns no subsystems; reactions are grouped by the KEGG pathway of their KEGG reaction, so a group may be only a fragment of its pathway. Arrows are two-way because the pipeline did not curate directions.

1. (S)-dihydroorotate:fumarate oxidoreductase, EC 1.3.98.1
   orotate + succinate(2-) <=> (S)-dihydroorotate + fumarate(2-)  (intracellular)
   Genes: URA1 [Ecym_8019]

2. (S)-dihydroorotate amidohydrolase, EC 3.5.2.3
   H2O + (S)-dihydroorotate <=> H(+) + N-carbamoyl-L-aspartate(2-)  (intracellular)
   Genes: URA4 [Ecym_7014]

3. carbamoyl-phosphate:L-aspartate carbamoyltransferase, EC 2.1.3.2
   H(+) + N-carbamoyl-L-aspartate(2-) + phosphate <=> carbamoyl phosphate(2-) + L-aspartate(1-)  (intracellular)
   Genes: URA2 [Ecym_5206]

4. hydrogen-carbonate:L-glutamine amido-ligase (ADP-forming, carbamate-phosphorylating), EC 6.3.5.5
   H2O + 2 ATP + L-glutamine zwitterion + bicarbonate <=> 2 H(+) + carbamoyl phosphate(2-) + 2 ADP + L-glutamate + phosphate  (intracellular)
   Genes: CPA1 [Ecym_1478] or URA2 [Ecym_5206] or CPA2 [Ecym_7186]

5. UTP:L-glutamine amido-ligase (ADP-forming), EC 6.3.4.2
   2 H(+) + CTP(3-) + ADP + L-glutamate + phosphate <=> UTP (3-) + H2O + ATP + L-glutamine zwitterion  (intracellular)
   Genes: Ecym_7167

6. UTP:RNA uridylyltransferase, EC 2.7.7.48, 2.7.7.52, 2.7.7.6
   diphosphate(3-) + A 3'-phosphopolynucleotide <=> UTP (3-) + A 3'-phosphopolynucleotide  (intracellular)
   Genes: RPA49 [Ecym_1109] or RPB9 [Ecym_2205] or RPA135 [Ecym_2421] or RPC11 [Ecym_2652] or RPC34 [Ecym_2738] or RPO26 [Ecym_2818] or RPC82 [Ecym_2821] or RPA12 [Ecym_3155] or RPB3 [Ecym_4382] or RPC40 [Ecym_4450] or RPB2 [Ecym_4538] or RPB7 [Ecym_4540] or RPB4 [Ecym_5193] or RPB5 [Ecym_5335] or RPC19 [Ecym_5423] or RPO31 [Ecym_5525] or RPC37 [Ecym_6353] or RPC31 [Ecym_6380] or RPC10 [Ecym_6409] or RPO21 [Ecym_8065] or RPC25 [Ecym_8251] or RET1 [Ecym_8300] or RPB10 [Ecym_8313]

7. CTP:RNA cytidylyltransferase (DNA-directed), EC 2.7.7.48, 2.7.7.6
   A 3'-phosphopolynucleotide + CTP(3-) <=> diphosphate(3-) + A 3'-phosphopolynucleotide  (intracellular)
   Genes: RPA49 [Ecym_1109] or RPB9 [Ecym_2205] or RPA135 [Ecym_2421] or RPC11 [Ecym_2652] or RPC34 [Ecym_2738] or RPO26 [Ecym_2818] or RPC82 [Ecym_2821] or RPA12 [Ecym_3155] or RPB3 [Ecym_4382] or RPC40 [Ecym_4450] or RPB2 [Ecym_4538] or RPB7 [Ecym_4540] or RPB4 [Ecym_5193] or RPB5 [Ecym_5335] or RPC19 [Ecym_5423] or RPO31 [Ecym_5525] or RPC37 [Ecym_6353] or RPC31 [Ecym_6380] or RPC10 [Ecym_6409] or RPO21 [Ecym_8065] or RPC25 [Ecym_8251] or RET1 [Ecym_8300] or RPB10 [Ecym_8313]

8. Orotidine-5'-phosphate:diphosphate phospho-alpha-D-ribosyl-transferase, EC 2.4.2.10
   orotate + 5-phosphoribosyl diphosphate <=> diphosphate(3-) + orotidine 5'-phosphate(3-)  (intracellular)
   Genes: Ecym_2705

9. orotidine-5'-phosphate carboxy-lyase (UMP-forming), EC 4.1.1.23
   H(+) + orotidine 5'-phosphate(3-) <=> CO(2) + UMP(2-)  (intracellular)
   Genes: URA3 [Ecym_1363]

10. ATP:UMP phosphotransferase, EC 2.7.4.14, 2.7.4.22, 2.7.4.25, 2.7.4.4
   UDP + ADP <=> ATP + UMP(2-)  (intracellular)
   Genes: Ecym_5638

11. UMP:diphosphate phospho-alpha-D-ribosyltransferase, EC 2.4.2.9
   uracil + 5-phosphoribosyl diphosphate <=> diphosphate(3-) + UMP(2-)  (intracellular)
   Genes: FUR1 [Ecym_6384]

12. Deoxycytidine triphosphate:DNA deoxynucleotidyltransferase (DNA-directed), EC 2.7.7.7
   diphosphate(3-) + DNA <=> dCTP(3-) + DNA  (intracellular)
   Genes: POL2 [Ecym_1099] or PRI1 [Ecym_1265] or POL32 [Ecym_1380] or DPB2 [Ecym_2806] or DPB4 [Ecym_4295] or PRI2 [Ecym_4581] or POL31 [Ecym_4733] or POL1 [Ecym_5409] or POL3 [Ecym_5625] or POL12 [Ecym_7448] or REV3 [Ecym_2378] or MIP1 [Ecym_5063]

13. dCTP:uridine 5'-phosphotransferase, EC 2.7.1.48
   2 H(+) + dCDP + UMP(2-) <=> uridine + dCTP(3-)  (intracellular)
   Genes: URK1 [Ecym_2112]

14. dCTP:cytidine 5'-phosphotransferase, EC 2.7.1.48
   2 H(+) + CMP + dCDP <=> cytidine + dCTP(3-)  (intracellular)
   Genes: URK1 [Ecym_2112]

15. ATP:cytidine 5'-phosphotransferase, EC 2.7.1.-, 2.7.1.48, 2.7.1.76
   H(+) + CMP + ADP <=> ATP + cytidine  (intracellular)
   Genes: URK1 [Ecym_2112]

16. UTP:cytidine 5'-phosphotransferase, EC 2.7.1.48
   2 H(+) + UDP + CMP <=> UTP (3-) + cytidine  (intracellular)
   Genes: URK1 [Ecym_2112]

17. GTP:cytidine 5'-phosphotransferase, EC 2.7.1.-, 2.7.1.48
   H(+) + cytidine + GTP <=> H(+) + GDP(2-) + CMP  (intracellular)
   Genes: URK1 [Ecym_2112]

18. GTP:uridine 5'-phosphotransferase, EC 2.7.1.48
   H(+) + uridine + GTP <=> H(+) + GDP(2-) + UMP(2-)  (intracellular)
   Genes: URK1 [Ecym_2112]

19. ATP:uridine 5'-phosphotransferase, EC 2.7.1.48
   H(+) + ADP + UMP(2-) <=> uridine + ATP  (intracellular)
   Genes: URK1 [Ecym_2112]

20. UTP:uridine 5'-phosphotransferase, EC 2.7.1.48
   2 H(+) + UDP + UMP(2-) <=> UTP (3-) + uridine  (intracellular)
   Genes: URK1 [Ecym_2112]

21. ITP:uridine 5'-phosphotransferase, EC 2.7.1.48
   2 H(+) + UMP(2-) + IDP <=> uridine + ITP(3-)  (intracellular)
   Genes: URK1 [Ecym_2112]

22. ITP:cytidine 5'-phosphotransferase, EC 2.7.1.48
   2 H(+) + CMP + IDP <=> cytidine + ITP(3-)  (intracellular)
   Genes: URK1 [Ecym_2112]

23. dATP:cytidine 5'-phosphotransferase, EC 2.7.1.48
   H(+) + CMP + dADP <=> dATP + cytidine  (intracellular)
   Genes: URK1 [Ecym_2112]

24. dGTP:cytidine 5'-phosphotransferase, EC 2.7.1.48
   2 H(+) + CMP + dGDP <=> cytidine + dGTP(3-)  (intracellular)
   Genes: URK1 [Ecym_2112]

25. dTTP:cytidine 5'-phosphotransferase, EC 2.7.1.48
   2 H(+) + dTDP + CMP <=> cytidine + dTTP(3-)  (intracellular)
   Genes: URK1 [Ecym_2112]

26. dUTP:cytidine 5'-phosphotransferase, EC 2.7.1.48
   2 H(+) + CMP + dUDP <=> cytidine + dUTP(3-)  (intracellular)
   Genes: URK1 [Ecym_2112]

27. Cytidine aminohydrolase, EC 3.5.4.5
   H(+) + H2O + cytidine <=> NH4(+) + uridine  (intracellular)
   Genes: CDD1 [Ecym_4176]

28. UTP:ammonia ligase (ADP-forming), EC 6.3.4.2
   2 H(+) + CTP(3-) + ADP + phosphate <=> UTP (3-) + NH4(+) + ATP  (intracellular)
   Genes: Ecym_7167

29. dCMP aminohydrolase, EC 3.5.4.12, 3.5.4.14
   H(+) + H2O + dCMP(2-) <=> NH4(+) + dUMP  (intracellular)
   Genes: DCD1 [Ecym_6412]

30. dUTP nucleotidohydrolase, EC 3.6.1.19, 3.6.1.23
   H2O + dUTP(3-) <=> H(+) + diphosphate(3-) + dUMP  (intracellular)
   Genes: DUT1 [Ecym_4403] or HAM1 [Ecym_3147]

31. ATP:dUMP phosphotransferase, EC 2.7.4.14, 2.7.4.22, 2.7.4.25, 2.7.4.4, 2.7.4.9, 2.7.4.-
   dUDP + ADP <=> dUMP + ATP  (intracellular)
   Genes: CDC8 [Ecym_3163]

32. 5,10-Methylenetetrahydrofolate:dUMP C-methyltransferase, EC 2.1.1.45
   (6R)-5,10-methylenetetrahydrofolate + dUMP <=> dTMP + dihydrofolate(2-)  (intracellular)
   Genes: CDC21 [Ecym_4042]

33. ATP:dTMP phosphotransferase, EC 2.7.4.12, 2.7.4.9
   dTDP + ADP <=> dTMP + ATP  (intracellular)
   Genes: CDC8 [Ecym_3163]

34. deoxythymidine triphosphate:DNA deoxynucleotidyltransferase (DNA-directed), EC 2.7.7.7
   diphosphate(3-) + DNA <=> dTTP(3-) + DNA  (intracellular)
   Genes: POL2 [Ecym_1099] or PRI1 [Ecym_1265] or POL32 [Ecym_1380] or DPB2 [Ecym_2806] or DPB4 [Ecym_4295] or PRI2 [Ecym_4581] or POL31 [Ecym_4733] or POL1 [Ecym_5409] or POL3 [Ecym_5625] or POL12 [Ecym_7448] or REV3 [Ecym_2378] or MIP1 [Ecym_5063]

35. dTTP:uridine 5'-phosphotransferase, EC 2.7.1.48
   2 H(+) + dTDP + UMP(2-) <=> uridine + dTTP(3-)  (intracellular)
   Genes: URK1 [Ecym_2112]

36. ATP:dTDP phosphotransferase, EC 2.7.4.6
   H(+) + dTDP + ATP <=> dTTP(3-) + ADP  (intracellular)
   Genes: YNK1 [Ecym_2294]

37. dATP:uridine 5'-phosphotransferase, EC 2.7.1.48
   H(+) + dADP + UMP(2-) <=> dATP + uridine  (intracellular)
   Genes: URK1 [Ecym_2112]

38. dGTP:uridine 5'-phosphotransferase, EC 2.7.1.48
   2 H(+) + dGDP + UMP(2-) <=> uridine + dGTP(3-)  (intracellular)
   Genes: URK1 [Ecym_2112]

39. dUTP:uridine 5'-phosphotransferase, EC 2.7.1.48
   2 H(+) + dUDP + UMP(2-) <=> uridine + dUTP(3-)  (intracellular)
   Genes: URK1 [Ecym_2112]

40. ATP:dUDP phosphotransferase, EC 2.7.4.6
   H(+) + ATP + dUDP <=> dUTP(3-) + ADP  (intracellular)
   Genes: YNK1 [Ecym_2294]

41. Uridine ribohydrolase, EC 3.2.2.3
   H2O + uridine <=> uracil + beta-D-ribose  (intracellular)
   Genes: URH1 [Ecym_4543]

42. deoxyuridine:orthophosphate 2-deoxy-D-ribosyltransferase, EC 2.4.2.1, 2.4.2.2, 2.4.2.23, 2.4.2.4
   2'-deoxyuridine + phosphate <=> uracil + 2-deoxy-alpha-D-ribose 1-phosphate(2-)  (intracellular)
   Genes: PNP1 [Ecym_4645]

43. Uridine triphosphate pyrophosphohydrolase, EC 3.1.3.31, 3.1.4.1, 3.6.1.19, 3.6.1.23, 3.6.1.8, 3.6.1.9
   H(+) + diphosphate(3-) + UMP(2-) <=> UTP (3-) + H2O  (intracellular)
   Genes: HAM1 [Ecym_3147]

44. ATP:UDP phosphotransferase, EC 2.7.4.6
   H(+) + UDP + ATP <=> UTP (3-) + ADP  (intracellular)
   Genes: YNK1 [Ecym_2294]

45. Deoxycytidine aminohydrolase, EC 3.5.4.14, 3.5.4.5
   H(+) + H2O + 2'-deoxycytidine <=> NH4(+) + 2'-deoxyuridine  (intracellular)
   Genes: CDD1 [Ecym_4176]

46. ATP:dCDP phosphotransferase, EC 2.7.4.6
   H(+) + ATP + dCDP <=> dCTP(3-) + ADP  (intracellular)
   Genes: YNK1 [Ecym_2294]

47. (S)-dihydroorotate:quinone oxidoreductase, EC 1.3.5.2
   orotate + a quinol <=> a quinone + (S)-dihydroorotate  (intracellular)
   Genes: URA1 [Ecym_8019]

48. (S)-dihydroorotate:NAD+ oxidoreductase, EC 1.3.1.14, 1.3.3.2, 1.3.99.11
   H(+) + NADH(2-) + orotate <=> (S)-dihydroorotate + NAD(+)  (intracellular)
   Genes: URA1 [Ecym_8019]

49. ATP:CDP phosphotransferase, EC 2.7.4.3, 2.7.4.6
   H(+) + CDP + ATP <=> CTP(3-) + ADP  (intracellular)
   Genes: YNK1 [Ecym_2294]

50. ATP:CMP phosphotransferase, EC 2.7.4.14, 2.7.4.25, 2.7.4.3
   CDP + ADP <=> ATP + CMP  (intracellular)
   Genes: Ecym_5638

51. 2'-Deoxyuridine 5'-diphosphate:oxidized-thioredoxin 2'-oxidoreductase, EC 1.17.4.1
   thioredoxin + UDP <=> thioredoxin disulfide + H2O + dUDP  (intracellular)
   Genes: RNR3 [Ecym_4318] or RNR4 [Ecym_6011]

52. NADPH:oxidized-thioredoxin oxidoreductase, EC 1.6.4.5, 1.8.1.9
   H(+) + thioredoxin disulfide + NADPH <=> thioredoxin + NADP(+)  (intracellular)
   Genes: Ecym_5510

53. 2'-Deoxycytidine diphosphate:oxidized-thioredoxin 2'-oxidoreductase, EC 1.17.4.1
   thioredoxin + CDP <=> thioredoxin disulfide + H2O + dCDP  (intracellular)
   Genes: RNR3 [Ecym_4318] or RNR4 [Ecym_6011]

54. ATP:dCMP phosphotransferase, EC 2.7.4.14, 2.7.4.25, 2.7.4.-
   dCDP + ADP <=> dCMP(2-) + ATP  (intracellular)
   Genes: Ecym_5638

55. dCDP nucleotidohydrolase, EC 3.6.1.12, 3.6.1.15, 3.6.1.19, 3.6.1.6, 3.6.1.9
   H2O + dCDP <=> H(+) + dCMP(2-) + phosphate  (intracellular)
   Genes: Ecym_5638

Subsystem: Pyrimidine metabolism